Pathway: Homologous recombination - Dietzia timorensis
KEGG pathway dtm03440
Organism: Dietzia timorensis (Prokaryotes > Bacteria > Actinomycetota > Dietzia)
Genes are placed on KEGG's reference pathway by orthology. The organism may not use every step.
Class: Genetic Information Processing > Replication and repair

Homologous recombination (HR) is essential for the accurate repair of DNA double-strand breaks (DSBs), potentially lethal lesions. HR takes place in the late S-G2 phase of the cell cycle and involves the generation of a single-stranded region of DNA, followed by strand invasion, formation of a Holliday junction, DNA synthesis using the intact strand as a template, branch migration and resolution. It is investigated that RecA/Rad51 family proteins play a central role. The breast cancer susceptibility protein Brca2 and the RecQ helicase BLM (Bloom syndrome mutated) are tumor suppressors that maintain genome integrity, at least in part, through HR.

Genes
BJL86_1165: Single-stranded DNA-binding protein [K03111]
BJL86_3277: Single-stranded DNA-binding protein [K03111]
BJL86_0003: DNA replication and repair protein RecF [K03629]
BJL86_1257: DNA repair protein RecO [K03584]
BJL86_0483: Recombination protein RecR [K06187]
BJL86_1800: Protein RecA [K03553]
BJL86_1454: DNA polymerase I [K02335; EC 2.7.7.7]
BJL86_1753: Holliday junction ATP-dependent DNA helicase RuvA [K03550]
BJL86_1752: Holliday junction ATP-dependent DNA helicase RuvB [K03551; EC 5.6.2.4]
BJL86_1754: Crossover junction endodeoxyribonuclease RuvC [K01159; EC 3.1.21.10]
BJL86_1911: ATP-dependent DNA helicase RecG [K03655; EC 5.6.2.4]
BJL86_1402: DNA polymerase III subunit alpha [K02337; EC 2.7.7.7]
BJL86_0002: DNA polymerase III subunit beta [K02338; EC 2.7.7.7]
BJL86_0481: DNA polymerase III subunit gamma/tau [K02343; EC 2.7.7.7]
BJL86_1236: Hypothetical protein [K02340; EC 2.7.7.7]
BJL86_0582: DNA polymerase III subunit gamma/tau [K02341; EC 2.7.7.7]
BJL86_1354: Uncharacterized protein [K02342; EC 2.7.7.7]
BJL86_1961: DNA polymerase III PolC-type [K02342; EC 2.7.7.7]
BJL86_1716: Putative primosomal protein N' [K04066; EC 5.6.2.4]
